MapMan bin: External stimuli response > pathogen > effector-triggered immunity (ETI) network > RIN4-RPM1 immune signalling > RIN4-regulatory factor (GCN4)
Species: Davidia involucrata
Database: MapMan bin assignment (PLAZA 5.0)
Identifier: 26.9.2.2.4
Parent bin: External stimuli response > pathogen > effector-triggered immunity (ETI) network > RIN4-RPM1 immune signalling

Genes assigned to this bin (1):
- Dinv25483
